Ascorbate and aldarate metabolism - Pseudomonas batumici
KEGG pathway pbam00053
Organism: Pseudomonas batumici (Prokaryotes > Bacteria > other Gammaproteobacteria > Pseudomonas)
The steps and any description are KEGG's general ones. This genome's genes are matched to them by orthology.
Only part of this genome's gene assignments is listed here.
Class: Metabolism > Carbohydrate metabolism

## Reactions
* D-Glucuronolactone <=> D-Glucarate. D-Glucuronolactone + NAD+ + 2 H2O <=> D-Glucarate + NADH + H+ (R02957, EC 1.2.1.3). Catalysed by aldehyde dehydrogenase (NAD+): NUH87_02690.
* D-Glucarate <=> 5-Dehydro-4-deoxy-D-glucarate. D-Glucarate <=> 5-Dehydro-4-deoxy-D-glucarate + H2O (R02752, EC 4.2.1.40). Catalysed by glucarate dehydratase: gudD (NUH87_08090).
* 5-Dehydro-4-deoxy-D-glucarate <=> 2,5-Dioxopentanoate. 5-Dehydro-4-deoxy-D-glucarate <=> 2,5-Dioxopentanoate + H2O + CO2 (R02279, EC 4.2.1.41). Catalysed by 5-dehydro-4-deoxyglucarate dehydratase: kdgD (NUH87_21940).
* 2,5-Dioxopentanoate <=> 2-Oxoglutarate. 2,5-Dioxopentanoate + NADP+ + H2O <=> 2-Oxoglutarate + NADPH + H+ (R00264, EC 1.2.1.3). Catalysed by aldehyde dehydrogenase (NAD+): NUH87_02690.
* D-Glucarate <=> 2-Dehydro-3-deoxy-D-glucarate. D-Glucarate <=> 2-Dehydro-3-deoxy-D-glucarate + H2O (R08056, EC 4.2.1.40). Catalysed by glucarate dehydratase: gudD.
* D-Galactarate <=> 5-Dehydro-4-deoxy-D-glucarate. D-Galactarate <=> 5-Dehydro-4-deoxy-D-glucarate + H2O (R05608, EC 4.2.1.42). Catalysed by galactarate dehydratase: garD (NUH87_21955).
